# Cellular respiration > pyruvate oxidation > mitochondrial pyruvate dehydrogenase complex > regulation > pyruvate dehydrogenase kinase

Organism: Miscanthus sinensis
Source: MapMan bin assignment (PLAZA 5.0)

Genes assigned to this bin (4):
Misin01G341800, Misin02G334200, Misin03G340200, Misin04G372600

Identifier: 2.2.1.4.1
Parent bin: Cellular respiration > pyruvate oxidation > mitochondrial pyruvate dehydrogenase complex > regulation
